Protein lipoylation via endogenous pathway in Vibrio eleionomae

Class: Protein modification. Proteins placed by automatic annotation (unreviewed entries).

Sub-pathway: protein N(6)-(lipoyl)lysine from octanoyl-[acyl-carrier-protein]
Step 1 of 2: lipoyl(octanoyl) transferase (EC 2.3.1.181). Genes: lipB (F9817_10070, A0A7X4LKD6)
  octanoyl-[ACP] + L-lysyl-[protein] = N(6)-octanoyl-L-lysyl-[protein] + holo-[ACP] + H(+) [RHEA:17665]
Step 2 of 2: lipoyl synthase (EC 2.8.1.8). Genes: lipA (F9817_10065, A0A7X4LL10)
  [[Fe-S] cluster scaffold protein carrying a second [4Fe-4S](2+) cluster] + N(6)-octanoyl-L-lysyl-[protein] + 2 oxidized [2Fe-2S]-[ferredoxin] + 2 S-adenosyl-L-methionine + 4 H(+) = [[Fe-S] cluster scaffold protein] + N(6)-[(R)-dihydrolipoyl]-L-lysyl-[protein] + 4 Fe(3+) + 2 hydrogen sulfide + 2 5'-deoxyadenosine + 2 L-methionine + 2 reduced [2Fe-2S]-[ferredoxin] [RHEA:16585]
